Trehalose biosynthesis in Rudaeicoccus suwonensis

Class: Glycan biosynthesis. Proteins placed by automatic annotation (unreviewed entries).

Member: trehalose-phosphatase (EC 3.1.3.12). Genes: BKA23_0418 (A0A561E7P5)
  alpha,alpha-trehalose 6-phosphate + H2O = alpha,alpha-trehalose + phosphate [RHEA:23420]
Other members. Genes: BKA23_3511 (A0A561DVD8)
